# miR-543 (seed AACAUUC)

Organism: Pan troglodytes
Source: TargetScanHuman 8.0
Method: default predictions from seed matches in 3' UTRs; a lower score predicts stronger repression; sites lie in this species' sequence aligned to the human 3' UTR, and genes are matched by the human symbol

Members: ptr-miR-543 AAACAUUCGCGGUGCACUUCUU

Cumulative weighted context++ score -0.4 or lower (6):
- CYP3A5 (cytochrome P450 family 3 subfamily A member 5)
- FBXO34 (F-box protein 34)
- NANP (N-acetylneuraminic acid phosphatase)
- POC1B-GALNT4
- TAF13 (TATA-box binding protein associated factor 13)
- TMEM203 (transmembrane protein 203)

Score from -0.4 to -0.2 (66):
BIRC6, PYURF, MIA2, PCBP1, SAMD4A, SIRT1, B3GALT1, RRAGA, SERPINI1, GPR3, DNAJC10, FAM86C1P, LRRC8D, MLF1, AKAP5, FBXO47, ID4, FKBP4, ZFAND5, CLVS1, LMO1, EPS8, HS3ST3A1, C3orf14, SLC10A7,
CYB5R4, GPCPD1, EEF2KMT, NCK2, PAWR, C5orf30, TWIST1, IL1A, TCERG1, DLX1, KLF6, CCAR1, COQ8A, METAP1, EIF1, FHIP1B, KLF7, FAM117A, INO80C, GPBP1, DDX52, MTARC2, ZBTB43, TSPAN7, SMIM7,
ATXN3, FHIP1A, AK3, RIMBP3C, EIF4A2, CTDSPL, ING1, TNFSF11, TUSC3, CALB1, STRBP, RNF13, SCP2, SDF2L1, RNF115, NMT2

Score weaker than -0.2, or not scored (675):
PCDHAC1, ADAM9, NRXN3, CTDSPL2, DNAJB14, NR6A1, PROX1, ZNF704, TMEM168, PYGO1, EEA1, NAALADL2, IGFBP4, CLCC1, ADCY6, CORO1C, ZFY, PBX1, HECA, CDK14, PSPC1, PIK3CA, ZNF451, ERVMER34-1, HAUS3,
SPATA13, C16orf95, NPTXR, TOR1B, PLEKHA3, ARL6, CASKIN2, TGIF2, VSTM4, ANTXR2, FOXJ2, BTBD3, PEG3, MTHFD1L, GFI1, CNNM2, CXADR, PCDHA3, CTSV, RAP1A, KLHL5, SENP1, PAK5, MEIS2, SRPK2,
GJC1, PCYOX1, FNDC3B, ARL4A, SCOC, HSPA4L, TENM1, DNAJB5, FAM184B, DMRTA2, POC1B, IL1RAPL1, CBX5, OCLN, SLC26A9, NFAT5, RPAP3, NCKAP1, ZFHX4, UBXN2B, TRPM7, KCNE3, CGGBP1, KLHDC10, CEP85L,
CPD, ATRN, KIAA1199, LRRN1, TRPM3, ZNF24, MTA1, RASSF2, BTAF1, SLC16A14, METAP2, SIK2, SCN2B, KLHL8, SLC38A9, ING5, SPIN1, ATP6V1C1, PCDHA7, TTBK1, RGS7BP, ENTREP3, ABCD2, ZBTB4, ROR2,
RSRC2, E2F7, PTPRD, STYX, RBM18, PLG, RAP2B, ARHGEF2, CBL, RRAGC, GRM5, KIF26B, EXT2, ARMC8, ZIC2, IPO5, ADGRA2, SYTL3, KDM5A, BLTP3B, TMEM242, RTCB, MTCH2, TMEM151B, ZNRF2,
SIX2, NFATC2, MGA, SLC31A1, FAM204A, DDX46, PODXL, FZD4, ZNF281, TNRC6B, DMXL2, PCNP, RP11-178L8.4, SNX30, CCN1, LARP4B, GNG2, PLA2G4A, METTL9, GMFB, EGR1, ORC6, FBXO33, CHRNE, PCDHA4,
IMMT, TMEM200C, UBXN2A, IKZF3, LIFR, POLA2, PTGR2, ZNF207, ZNF664, CADM1, EEF1A1, MON2, CFL1, CHSY3, MELK, SYNE1, APLF, MARCHF6, HS6ST1, ZDHHC3, CTH, ARHGAP26, PTRH2, SLC35F1, PHIP,
ITGB8, PPP2R2C, TLL1, RSBN1, KATNBL1, PKIA, IL10, DMC1, PCDHA1, FMO3, PDE5A, KANSL2, PPARGC1B, CAND1, GAPVD1, GNAQ, ZNF644, PCDHA2, SAMD8, EYA3, RNF141, ONECUT2, AMER2, KCNQ3, MLLT6,
YOD1, NHLRC2, NOL4, DGKB, ZZZ3, TOGARAM1, LRP6, SLC38A4, ANKRD13C, ERBB4, HELZ, COPS2, RASAL2, CTTNBP2NL, MIDEAS, ELAVL2, PIAS1, RALGAPA2, BHLHE40, PDE4D, ACTR10, PCDHA10, DOCK7, SLC25A12, TOB2,
LPIN2, BTG1, RAB18, HEY2, FAM117B, ACVR2B, PCGF5, ZNF106, ASXL3, NUCLEOLIN, PCDHA6, CREBL2, SHC3, KLF3, CDS2, EYA4, SERTM1, AP4E1, C12orf56, HERPUD1, SOWAHA, PTGR3, PDE7A, FLRT2, ENAH,
SF3B3, RAB9A, CCNJ, PCDHA5, SCHIP1, REPS2, ZNF507, SON, ELAVL4, MAP7, ZBTB20, BNC2, C16orf72, ST8SIA3, AGFG1, TAF9B, GPT2, CELF2, KCNA3, BACH2, TLNRD1, TSC1, ELL, VAPB, DCUN1D1,
BCKDHB, IQGAP2, FOXP2, BICD1, MTF1, MYSM1, ZBTB34, UNKL, CRK, RBM27, DNAL1, MEGF9, TOX, GUF1, ARHGAP35, STOX2, EPC2, CLMN, SNAP25, HMGB2, VCPIP1, BCL7A, ETV3, RHOQ, TMEM237,
NR2C2, INHBA, ZFP36L2, RAB21, CREBRF, SLC30A5, HCN1, MARK2, MICOS10, EMC1, PHOX2B, CEP41, PCDHAC2, FAM76A, ATP6V1A, ZNF292, VAV3, MSL2, LDLRAD4, USP38, TLK2, PCSK5, FIGN, DRGX, DIP2C,
PBX3, ZSWIM1, PLXNC1, SRSF10, SEL1L, TPD52, AZIN1, MGAT5, CYLD, SBF2, DCLK1, LMTK2, CPEB2, NIPBL, MXI1, NHSL3, DCP1A, SEMA4C, ATP11A, RIC1, SUGP1, CACNB4, NME6, ANKS1A, NEMP1,
GFPT1, PCDHA9, UBA2, HGF, WDFY2, DDI2, HNMT, AC012215.1, PURB, PCDHA13, DDX3X, MAPK6, ENOX2, GRM8, KCNA4, CACUL1, SNTB1, MRPL22, DSTN, SENP7, RWDD2B, PAFAH1B2, DGAT2, PJA2, SLITRK3,
CYP26B1, HMGA2, ZNF697, RNF125, CASK, ARNT2, KIN, EPG5, IPMK, KPNA4, EN2, GABRA1, RSPO2, CYFIP1, FAHD2A, SS18L1, IPPK, NEGR1, RORA, GREM1, SLC16A6, SOS1, TENT5C, PKNOX2, SPOCK2,
HSPA13, MTF2, FOXP1, UBE2W, UBR3, ZC3H11A, IQCJ-SCHIP1, ERLIN1, NR1D2, PANK3, TSPAN14, SLC5A3, DCAF17, NUMA1, APPBP2, TMEM120B, LAMP5, CREBBP, GPR180, PDXDC1, TEAD1, DCP2, RTKN2, EML5, GNAO1,
MAPK1, FGF12, AMD1, USP14, TXNL1, DBT, VCAN, NALF2, SDAD1, KCNA1, YTHDC1, C1QTNF7, LEPROTL1, ERLIN2, KCND3, BRK1, CENPO, TNIK, PPTC7, ABHD13, IL33, FOXB1, TM7SF3, UBE2J1, TNS3,
ACOX1, BAZ2B, SLC12A5, PCDHA11, HNRNPU, PRKG1, TCF7L2, FBXL3, GATA6, M6PR, NUDT21, ANXA7, SEPTIN11, EPB41, SYPL2, KLHL26, CHN1, C11orf30, CAB39, FOXD1, PPARGC1A, SENP2, ANKRD40, EIF4E3, MAP2K6,
VAPA, ABR, CAMK2G, DNAJB1, AHCY, SERTAD4, GPR137B, GABRB2, CLPX, MLXIP, ZNF652, POMT2, SCAI, CDH2, LCA5, BMP2, AKAP6, SYNCRIP, ZNF638, C2orf68, PCDHA8, CA5B, WRNIP1, MSI2, COX7B,
MATR3, TRIM71, RORB, GRIN2A, SLC9A8, ZCCHC14, FXR1, ANKRD50, SIAE, SMIM14, THBS1, KIAA1239, GDF6, WNK3, PTPN3, TBC1D1, RASSF8, SP3, ARIH1, KMT2A, AP5M1, LPP, WDR75, PTEN, DKK2,
ATL2, GALNT1, CUL4B, MAF, KMT2E, JDP2, DLGAP2, SMAD7, HIC2, HAPLN1, MARVELD1, DYNC1LI2, PCF11, ZFX, NFIB, KCTD12, MINAR1, SLAIN2, PCDHA12, DENND5B, PDAP1, USP15, PPIL4, KARS1, LCP1,
GFRA1, KRAS, TDRD6, ZNF703, SHANK3, SLAIN1, RAB11A, UBE2T, DR1, OSBPL3, BEND4, TXLNB, ADARB2, NPAS3, TRAK2, SIRPA, RAB30, COL16A1, PDIK1L, CBX3, GRIK2, TTLL7, RBFOX1, CLOCK, KCNK10,
VKORC1L1, CCDC171, TMEM106B, FNIP2, C1GALT1, EEIG1, RP2, TNFSF15, KLHL11, PCSK1, UNC119B, FAM222A, DOCK11, HSPA12A, TNPO1, EXOSC2, C20orf62, G3BP1, ZDHHC2, OSM, RBM47, LIN52, POGZ, PAPOLG, TNFRSF11A,
ARID3B, MARCKS, SACK1F, KDM5B, ACVR1C, PDS5B, LRRC8A, PLAG1, SHISA9, RABL3, MFSD2A, SF1, LHX9, KCNS2, SPPL2A, HEPHL1, DYRK2, ARL5B, CERS5, NPTN, TRABD2B, MAML2, RABGEF1, SLC23A2, PRDM16,
SLC44A1, AP1AR, DNAJC5, PIK3CB, PWWP2A, WDR41, PRDM10, CUL3, RNF2, UBB, CHN2, PTP4A1, LMO3, WASL, UNC5D, SEPTIN3, KREMEN1, GRM1, CDH11, CPEB4, EFR3B, PEAK1, SRSF7, IL6ST, SLC30A8,
YIPF4, KCTD10, GK5, YTHDF2, GID4, SH3GLB1, TBC1D9, FLJ00388, FOXD3, NUP43, KIF4A, TRIM39, TP53INP1, RCHY1, AGO1, ZNF436, ADGRB3, PPP1CB, ICK, MFAP3L, PKNOX1, HIPK2, STT3B, NKRF, UNC80
